Pathway: Ribosome biogenesis in eukaryotes - Spirillospora sp. NBC_01491
KEGG pathway spiq03008
Organism: Spirillospora sp. NBC_01491 (Prokaryotes > Bacteria > Actinomycetota > Spirillospora)
Projected from a reference pathway through KEGG orthologs, so not all of it need apply to this organism.
Class: Genetic Information Processing > Translation

Ribosomes are the cellular factories responsible for making proteins. In eukaryotes, ribosome biogenesis involves the production and correct assembly of four rRNAs and about 80 ribosomal proteins. It requires hundreds of factors not present in the mature particle. In the absence of these proteins, ribosome biogenesis is stalled and cell growth is terminated even under optimal growth conditions. The primary pre-rRNA transcript is assembled into the 90S pre-ribosome, which contains both 40S and 60S assembly factors. Within this complex, the pre-rRNA is cleaved. pre-60S ribosomes are subjected to several sequential processing steps in the nucleoplasm involving numerous assembly intermediates before it is exported to the cytoplasm and matured into the 60S ribosomal subunit. The pre-40S ribosome is matured to the small ribosomal subunit in the cytoplasm by cleavage.

## Genes
rnc (OHA34_33010): ribonuclease III [K03685; EC 3.1.26.3]
orn (OHA34_13890): oligoribonuclease [K13288; EC 3.1.-.-]
